Clusters of the STRING functional association network
Organism: Manihot esculenta

Calcium-dependent cysteine-type endopeptidase activity, and Probable calcium-binding protein CML48/49/50: A0A251JM91, A0A2C9U6Y1, A0A2C9UFU5, A0A2C9V1P2, A0A2C9V4Y4, A0A2C9V522, A0A2C9V8D1, A0A2C9V972, A0A2C9VZP6, A0A2C9W046, A0A2C9W5T3
Probable calcium-binding protein CML48/49/50, and Calcium-dependent cysteine-type endopeptidase activity: A0A2C9U6Y1, A0A2C9V1P2, A0A2C9V4Y4, A0A2C9VZP6, A0A2C9W046, A0A2C9W5T3
7S RNA binding, and Signal recognition particle receptor complex: A0A2C9U423, A0A2C9U9L2, A0A2C9UIY3, A0A2C9ULR6, A0A2C9UMN1, A0A2C9UNK1, A0A2C9USQ6, A0A2C9UU74, A0A2C9UZZ8, A0A2C9V105, A0A2C9VMJ1, A0A2C9VQH0, A0A2C9VWX7, A0A2C9VZC6, A0A2C9W1I9, A0A2C9WMW6, A0A2C9WQM5
Mixed, incl. A20-like zinc finger, and Protein SENSITIVE TO PROTON RHIZOTOXICITY 1/2: MANES_S080300, A0A251K9J0, A0A251KR16, A0A2C9UAP9, A0A2C9V360, A0A2C9VDQ3, A0A2C9VRM0, A0A2C9VZY3, A0A2C9WAQ6, A0A2C9WB62
A20-like zinc finger, and Protein SENSITIVE TO PROTON RHIZOTOXICITY 1/2: A0A251K9J0, A0A2C9VRM0, A0A2C9VZY3, A0A2C9WAQ6, A0A2C9WB62
7S RNA binding: A0A2C9U423, A0A2C9U9L2, A0A2C9UIY3, A0A2C9UMN1, A0A2C9USQ6, A0A2C9UZZ8, A0A2C9V105, A0A2C9VQH0, A0A2C9VWX7, A0A2C9VZC6, A0A2C9W1I9, A0A2C9WMW6
Mixed, incl. Mannan endo-1,4-beta-mannosidase-like, and Polygalacturonase activity: MANES_S107800, A0A2C9UFF2, A0A2C9VLX1, A0A2C9VNC4, A0A2C9WBN5, A0A2C9WBR3, A0A2C9WJR2
7S RNA binding: A0A2C9U423, A0A2C9USQ6, A0A2C9VQH0, A0A2C9VZC6, A0A2C9WMW6
Mixed, incl. Cysteine peptidase, cysteine active site, and ADP/ATP carrier protein, eukaryotic type: A0A251J1V5, A0A251JYB6, A0A251L4A1, A0A251LCF2, A0A251LI07, A0A2C9TZL3, A0A2C9TZM7, A0A2C9U003, A0A2C9U0H9, A0A2C9U844, A0A2C9U8Q0, A0A2C9U9Q7, A0A2C9UI85, A0A2C9UIW8, A0A2C9UJ47, A0A2C9UK58, A0A2C9UMW0, A0A2C9UQ32, A0A2C9UR21, A0A2C9UR22, A0A2C9UT26, A0A2C9UT79, A0A2C9UVF4, A0A2C9UVH2, A0A2C9UWP6, A0A2C9UXY3, A0A2C9UZN1, A0A2C9V0Y6, A0A2C9V1L8, A0A2C9V3W8, A0A2C9V4C5, A0A2C9V661, A0A2C9V877, A0A2C9V8J6, A0A2C9VC65, A0A2C9VE16, A0A2C9VEP2, A0A2C9VEU3, A0A2C9VJ84, A0A2C9VJC2, A0A2C9VNY4, A0A2C9VP03, A0A2C9VRJ5, A0A2C9VS39, A0A2C9VS61, A0A2C9VTY0, A0A2C9VWB9, A0A2C9VX98, A0A2C9VZR6, A0A2C9W2C2, A0A2C9W648, A0A2C9W725, A0A2C9WL79, A0A2C9WNM5
Mixed, incl. Cysteine peptidase, cysteine active site, and ADP/ATP carrier protein, eukaryotic type: A0A251J1V5, A0A251JYB6, A0A251LCF2, A0A251LI07, A0A2C9TZL3, A0A2C9TZM7, A0A2C9U003, A0A2C9U0H9, A0A2C9U844, A0A2C9U8Q0, A0A2C9U9Q7, A0A2C9UI85, A0A2C9UIW8, A0A2C9UJ47, A0A2C9UK58, A0A2C9UMW0, A0A2C9UR21, A0A2C9UT26, A0A2C9UT79, A0A2C9UVF4, A0A2C9UVH2, A0A2C9UWP6, A0A2C9UXY3, A0A2C9UZN1, A0A2C9V0Y6, A0A2C9V1L8, A0A2C9V3W8, A0A2C9V4C5, A0A2C9V661, A0A2C9V877, A0A2C9VE16, A0A2C9VEP2, A0A2C9VEU3, A0A2C9VJ84, A0A2C9VJC2, A0A2C9VNY4, A0A2C9VP03, A0A2C9VRJ5, A0A2C9VS39, A0A2C9VS61, A0A2C9VTY0, A0A2C9VWB9, A0A2C9VX98, A0A2C9VZR6, A0A2C9W648, A0A2C9W725, A0A2C9WL79, A0A2C9WNM5
Mixed, incl. ADP/ATP carrier protein, eukaryotic type, and Granulin: A0A251J1V5, A0A251LCF2, A0A251LI07, A0A2C9TZL3, A0A2C9TZM7, A0A2C9U0H9, A0A2C9U844, A0A2C9U8Q0, A0A2C9U9Q7, A0A2C9UIW8, A0A2C9UJ47, A0A2C9UK58, A0A2C9UMW0, A0A2C9UR21, A0A2C9UT26, A0A2C9UT79, A0A2C9UVF4, A0A2C9UVH2, A0A2C9UWP6, A0A2C9UXY3, A0A2C9V0Y6, A0A2C9V1L8, A0A2C9V3W8, A0A2C9V4C5, A0A2C9V661, A0A2C9VE16, A0A2C9VEP2, A0A2C9VEU3, A0A2C9VJ84, A0A2C9VJC2, A0A2C9VNY4, A0A2C9VP03, A0A2C9VRJ5, A0A2C9VS61, A0A2C9VTY0, A0A2C9VWB9, A0A2C9VX98, A0A2C9VZR6, A0A2C9W648, A0A2C9W725, A0A2C9WL79
Mixed, incl. ADP/ATP carrier protein, eukaryotic type, and Granulin: A0A251J1V5, A0A251LCF2, A0A251LI07, A0A2C9TZL3, A0A2C9TZM7, A0A2C9U0H9, A0A2C9U8Q0, A0A2C9UIW8, A0A2C9UJ47, A0A2C9UK58, A0A2C9UR21, A0A2C9UT26, A0A2C9UT79, A0A2C9UVF4, A0A2C9UVH2, A0A2C9UWP6, A0A2C9UXY3, A0A2C9V0Y6, A0A2C9V3W8, A0A2C9V4C5, A0A2C9V661, A0A2C9VE16, A0A2C9VEP2, A0A2C9VEU3, A0A2C9VJ84, A0A2C9VJC2, A0A2C9VNY4, A0A2C9VP03, A0A2C9VRJ5, A0A2C9VS61, A0A2C9VTY0, A0A2C9VWB9, A0A2C9VX98, A0A2C9VZR6, A0A2C9W648, A0A2C9WL79
Mixed, incl. ADP/ATP carrier protein, eukaryotic type, and Granulin: A0A251J1V5, A0A251LI07, A0A2C9TZL3, A0A2C9TZM7, A0A2C9U0H9, A0A2C9U8Q0, A0A2C9UIW8, A0A2C9UJ47, A0A2C9UR21, A0A2C9UT26, A0A2C9UT79, A0A2C9UVF4, A0A2C9UVH2, A0A2C9UWP6, A0A2C9UXY3, A0A2C9V0Y6, A0A2C9V3W8, A0A2C9V4C5, A0A2C9V661, A0A2C9VE16, A0A2C9VEU3, A0A2C9VJ84, A0A2C9VJC2, A0A2C9VNY4, A0A2C9VP03, A0A2C9VRJ5, A0A2C9VS61, A0A2C9VTY0, A0A2C9VX98, A0A2C9W648, A0A2C9WL79
Mixed, incl. ADP/ATP carrier protein, eukaryotic type, and Granulin: A0A251LI07, A0A2C9TZL3, A0A2C9U0H9, A0A2C9U8Q0, A0A2C9UJ47, A0A2C9UR21, A0A2C9UT26, A0A2C9UT79, A0A2C9UVF4, A0A2C9UVH2, A0A2C9UWP6, A0A2C9UXY3, A0A2C9V3W8, A0A2C9V4C5, A0A2C9V661, A0A2C9VE16, A0A2C9VEU3, A0A2C9VJ84, A0A2C9VJC2, A0A2C9VNY4, A0A2C9VRJ5, A0A2C9VS61, A0A2C9VTY0, A0A2C9VX98, A0A2C9W648, A0A2C9WL79
Mixed, incl. Granulin, and ADP/ATP carrier protein, eukaryotic type: A0A2C9TZL3, A0A2C9U0H9, A0A2C9U8Q0, A0A2C9UJ47, A0A2C9UR21, A0A2C9UT26, A0A2C9UT79, A0A2C9UVF4, A0A2C9UVH2, A0A2C9UWP6, A0A2C9UXY3, A0A2C9V4C5, A0A2C9VEU3, A0A2C9VJ84, A0A2C9VJC2, A0A2C9VNY4, A0A2C9VRJ5, A0A2C9VS61, A0A2C9VX98, A0A2C9W648, A0A2C9WL79
Mixed, incl. Granulin, and DUF167: A0A2C9TZL3, A0A2C9U0H9, A0A2C9U8Q0, A0A2C9UJ47, A0A2C9UR21, A0A2C9UT26, A0A2C9UVF4, A0A2C9UVH2, A0A2C9UWP6, A0A2C9UXY3, A0A2C9V4C5, A0A2C9VEU3, A0A2C9VJ84, A0A2C9VNY4, A0A2C9VS61, A0A2C9VX98
Mixed, incl. Granulin, and DUF167: A0A2C9TZL3, A0A2C9U0H9, A0A2C9U8Q0, A0A2C9UJ47, A0A2C9UR21, A0A2C9UVF4, A0A2C9UVH2, A0A2C9V4C5, A0A2C9VEU3, A0A2C9VJ84, A0A2C9VS61
Granulin, and DUF167: A0A2C9U8Q0, A0A2C9UJ47, A0A2C9UVH2, A0A2C9V4C5, A0A2C9VEU3
Peptidase C1A, propeptide, and Phosphatidylethanolamine-binding, conserved site: A0A2C9U003, A0A2C9UI85, A0A2C9UZN1, A0A2C9V877, A0A2C9VS39, A0A2C9WNM5
7S RNA binding: A0A2C9U9L2, A0A2C9UIY3, A0A2C9UMN1, A0A2C9UZZ8, A0A2C9VWX7
GDP binding, and ZC3H15/TMA46 family, C-terminal: A0A251L4A1, A0A2C9UQ32, A0A2C9UR22, A0A2C9V8J6, A0A2C9VC65, A0A2C9W2C2
Saposin (B) Domains, and Cathepsin propeptide inhibitor domain (I29): A0A2C9UAG6, A0A2C9UN99, A0A2C9VBN8, A0A2C9VID6, A0A2C9W0U8
Peptidase S28, and Cysteine peptidase, histidine active site: A0A2C9U628, A0A2C9UG35, A0A2C9UM64, A0A2C9UN35, A0A2C9UNZ9, A0A2C9URN0, A0A2C9URQ2, A0A2C9UZE9, A0A2C9V1L4, A0A2C9V1Q9, A0A2C9V898, A0A2C9VE88, A0A2C9VLY1, A0A2C9VQB3, A0A2C9VVN9, A0A2C9VVT1, A0A2C9VZX5, A0A2C9VZY5, A0A2C9W8L2, A0A2C9WCQ7, A0A2C9WF60, A0A2C9WKZ9, A0A2C9WLD6
Mixed, incl. Peptidase S28, and Alpha mannosidase, middle domain: A0A2C9U628, A0A2C9UM64, A0A2C9UN35, A0A2C9UNZ9, A0A2C9URN0, A0A2C9URQ2, A0A2C9UZE9, A0A2C9V1L4, A0A2C9V898, A0A2C9VE88, A0A2C9VLY1, A0A2C9VQB3, A0A2C9VVT1, A0A2C9W8L2, A0A2C9WCQ7, A0A2C9WF60, A0A2C9WKZ9
Alpha mannosidase, middle domain, and Peptidase S28: A0A2C9U628, A0A2C9UN35, A0A2C9UNZ9, A0A2C9URN0, A0A2C9URQ2, A0A2C9UZE9, A0A2C9V898, A0A2C9VE88, A0A2C9VQB3, A0A2C9VVT1, A0A2C9WF60
Alpha mannosidase, middle domain, and Programmed cell death involved in cell development: A0A2C9UN35, A0A2C9UZE9, A0A2C9VQB3, A0A2C9VVT1, A0A2C9WF60
Mixed, incl. Asparaginyl endopeptidase, and Histidine-tRNA ligase: A0A251K8A7, A0A2C9UBI9, A0A2C9V1B4, A0A2C9V3K5, A0A2C9VCA7, A0A2C9VDN9, A0A2C9VTE3, A0A2C9W4G0, A0A2C9WAL1, A0A2C9WFP5, A0A2C9WIR3, A0A2C9WPE5
Histidine-tRNA ligase, and Asparaginyl endopeptidase: A0A2C9UBI9, A0A2C9VCA7, A0A2C9VDN9, A0A2C9WFP5, A0A2C9WIR3, A0A2C9WPE5
Aspartic peptidase, active site, and Plant self-incompatibility S1: A0A251IX83, A0A251LUR5, A0A2C9U087, A0A2C9U0K2, A0A2C9UD68, A0A2C9UIK8, A0A2C9V7Q7, A0A2C9VJG5, A0A2C9VNJ6, A0A2C9VNM4, A0A2C9VR31, A0A2C9VSK7, A0A2C9VW42, A0A2C9W145, A0A2C9W726, A0A2C9W995, A0A2C9WDR8, A0A2C9WJB6, A0A2C9WMQ8, A0A2C9WP06
Plant self-incompatibility S1, and Aspartic peptidase, active site: A0A2C9UD68, A0A2C9V7Q7, A0A2C9VNJ6, A0A2C9VNM4, A0A2C9VR31, A0A2C9VSK7, A0A2C9VW42, A0A2C9W995, A0A2C9WDR8, A0A2C9WJB6, A0A2C9WMQ8
Mixed, incl. Eukaryotic aspartyl protease, and Plant self-incompatibility S1: A0A2C9V7Q7, A0A2C9VNM4, A0A2C9VR31, A0A2C9VW42, A0A2C9W995, A0A2C9WMQ8
Mixed, incl. Phytepsin, and CND41-like: A0A251IX83, A0A2C9U0K2, A0A2C9UIK8, A0A2C9W145, A0A2C9W726, A0A2C9WP06
Mixed, incl. Bax inhibitor 1-related, and Glycine-rich domain-containing protein-like: A0A251IXF7, A0A2C9U4S6, A0A2C9U6E2, A0A2C9U890, A0A2C9U8A2, A0A2C9U8Z4, A0A2C9U9G1, A0A2C9UCE0, A0A2C9UTX9, A0A2C9VAG7, A0A2C9VAM6, A0A2C9VFH8, A0A2C9VMG2, A0A2C9VS51, A0A2C9VVR6, A0A2C9VWS9, A0A2C9VXH2, A0A2C9VZV5, A0A2C9W8U6, A0A2C9W8U9, A0A2C9WBA3, A0A2C9WH02, A0A2C9WMM2
Bax inhibitor 1-related, and Pepsin-like domain, plant: A0A2C9U6E2, A0A2C9U890, A0A2C9U8Z4, A0A2C9U9G1, A0A2C9VAG7, A0A2C9VAM6, A0A2C9VMG2, A0A2C9VVR6, A0A2C9VWS9, A0A2C9W8U6, A0A2C9W8U9, A0A2C9WMM2
Bax inhibitor 1-related, and Pepsin-like domain, plant: A0A2C9U890, A0A2C9U9G1, A0A2C9VAG7, A0A2C9VAM6, A0A2C9VWS9, A0A2C9WMM2
Mixed, incl. Peptidase M18, and E3 ubiquitin-protein ligase RNF5/RNF185-like: A0A251IXF7, A0A2C9U4S6, A0A2C9U8A2, A0A2C9UCE0, A0A2C9VS51, A0A2C9WH02
Mixed, incl. Peptidase S9, prolyl oligopeptidase, catalytic domain, and Aminopeptidase activity: MANES_S080900, MANES_S078900, MANES_S016600, MANES_S016700, A0A251IQB4, A0A251L529, A0A251LKS8, A0A2C9U2I6, A0A2C9U437, A0A2C9U488, A0A2C9UA05, A0A2C9UBH7, A0A2C9UBI7, A0A2C9UDP0, A0A2C9UIE4, A0A2C9UK40, A0A2C9UKE2, A0A2C9UQ49, A0A2C9UQT5, A0A2C9UQV7, A0A2C9USH1, A0A2C9USJ3, A0A2C9UST1, A0A2C9UTE1, A0A2C9UU32, A0A2C9UVT3, A0A2C9UWT0, A0A2C9UWY1, A0A2C9UXB4, A0A2C9UXU2, A0A2C9V3N6, A0A2C9V404, A0A2C9V5S8, A0A2C9V7C0, A0A2C9V7W7, A0A2C9VET9, A0A2C9VEW4, A0A2C9VFL9, A0A2C9VJX6, A0A2C9VR02, A0A2C9VT12, A0A2C9VXJ3, A0A2C9VY00, A0A2C9W0K5, A0A2C9W1I1, A0A2C9W531, A0A2C9W667, A0A2C9W8F8, A0A2C9W9K9, A0A2C9W9Q5, A0A2C9WB49, A0A2C9WCM9, A0A2C9WEJ4, A0A2C9WFZ3, A0A2C9WGC2, A0A2C9WKW0, A0A2C9WLL3
Mixed, incl. Aminopeptidase activity, and Peptidase S9, prolyl oligopeptidase, catalytic domain: MANES_S016600, MANES_S016700, A0A251LKS8, A0A2C9U437, A0A2C9U488, A0A2C9UA05, A0A2C9UBH7, A0A2C9UBI7, A0A2C9UDP0, A0A2C9UIE4, A0A2C9UK40, A0A2C9UKE2, A0A2C9UQT5, A0A2C9UQV7, A0A2C9USJ3, A0A2C9UST1, A0A2C9UTE1, A0A2C9UU32, A0A2C9UVT3, A0A2C9UWY1, A0A2C9UXB4, A0A2C9UXU2, A0A2C9V3N6, A0A2C9V404, A0A2C9V5S8, A0A2C9V7C0, A0A2C9VET9, A0A2C9VFL9, A0A2C9VJX6, A0A2C9VR02, A0A2C9VT12, A0A2C9VXJ3, A0A2C9W667, A0A2C9W8F8, A0A2C9W9K9, A0A2C9W9Q5, A0A2C9WEJ4, A0A2C9WFZ3
Mixed, incl. Aminopeptidase N-like , N-terminal domain, and Peptidase M3A/M3B: MANES_S016600, MANES_S016700, A0A251LKS8, A0A2C9U437, A0A2C9U488, A0A2C9UA05, A0A2C9UBH7, A0A2C9UDP0, A0A2C9UIE4, A0A2C9UKE2, A0A2C9UQT5, A0A2C9UQV7, A0A2C9UST1, A0A2C9UU32, A0A2C9UVT3, A0A2C9UXB4, A0A2C9V3N6, A0A2C9V404, A0A2C9V7C0, A0A2C9VET9, A0A2C9VJX6, A0A2C9VR02, A0A2C9VT12, A0A2C9VXJ3, A0A2C9W667, A0A2C9W9K9, A0A2C9W9Q5, A0A2C9WEJ4, A0A2C9WFZ3
Mixed, incl. Aminopeptidase N-like , N-terminal domain, and Peptidase M3A/M3B catalytic domain: MANES_S016600, MANES_S016700, A0A251LKS8, A0A2C9U437, A0A2C9U488, A0A2C9UA05, A0A2C9UBH7, A0A2C9UDP0, A0A2C9UIE4, A0A2C9UKE2, A0A2C9UQT5, A0A2C9UVT3, A0A2C9UXB4, A0A2C9V3N6, A0A2C9V404, A0A2C9V7C0, A0A2C9VET9, A0A2C9VJX6, A0A2C9VR02, A0A2C9VT12, A0A2C9VXJ3, A0A2C9W667, A0A2C9W9Q5, A0A2C9WFZ3
